Organism: Litorivivens lipolytica. Proteins placed by automatic annotation (unreviewed entries).

Member: phosphogluconate dehydratase (EC 4.2.1.12). Genes: edd (FHR99_002196, A0A7W4Z7E2)
  6-phospho-D-gluconate = 2-dehydro-3-deoxy-6-phospho-D-gluconate + H2O [RHEA:17277]

Pathway: Entner-Doudoroff pathway (carbohydrate metabolism) in Litorivivens lipolytica.
